One subsystem of AGORA2 Enterococcus flavescens ERR2221403, a genome-scale metabolic model of Enterococcus flavescens ERR2221403, version 2.01: 11 reactions and 12 genes.

reaction | equation | compartment | EC | gene rule | PMID
adenylsuccinate lyase | N6-(1,2-Dicarboxyethyl)-AMP <-> AMP + Fumarate | cytosol | 4.3.2.2 | ERR2221403.contigs.RAST.CDS.2337 | -
adenylosuccinate lyase | (S)-2-[5-Amino-1-(5-phospho-D-ribosyl)imidazole-4-carboxamido]succinate <-> 5-Amino-1-(5-Phospho-D-ribosyl)imidazole-4-carboxamide + Fumarate | cytosol | 4.3.2.2 | ERR2221403.contigs.RAST.CDS.2337 | -
Phosphoribosylaminoimidazolecarboxamide Formyltransferase | 10-Formyltetrahydrofolate + 5-Amino-1-(5-Phospho-D-ribosyl)imidazole-4-carboxamide <-> 5-Formamido-1-(5-phospho-D-ribosyl)imidazole-4-carboxamide + 5,6,7,8-Tetrahydrofolate | cytosol | 2.1.2.3 | ERR2221403.contigs.RAST.CDS.2348 and ERR2221403.contigs.RAST.CDS.2348 | -
IMP Cyclohydrolase | H2O + IMP <-> 5-Formamido-1-(5-phospho-D-ribosyl)imidazole-4-carboxamide | cytosol | 2.1.2.3, 3.5.4.10 | ERR2221403.contigs.RAST.CDS.2348 and ERR2221403.contigs.RAST.CDS.2348 | -
Glutamine Phosphoribosyldiphosphate Amidotransferase | L-glutamine + H2O + 5-Phospho-alpha-D-ribose 1-diphosphate -> L-glutamate + Diphosphate + 5-Phospho-beta-D-ribosylamine | cytosol | 2.4.2.14 | ERR2221403.contigs.RAST.CDS.2345 | -
phosphoribosylglycinamide synthetase | ATP + Glycine + 5-Phospho-beta-D-ribosylamine -> ADP + N1-(5-Phospho-D-ribosyl)glycinamide + H+ + phosphate | cytosol | 6.3.4.13 | ERR2221403.contigs.RAST.CDS.2349 | -
phosphoribosylglycinamide formyltransferase, irreversible | 10-Formyltetrahydrofolate + N1-(5-Phospho-D-ribosyl)glycinamide -> N2-Formyl-N1-(5-phospho-D-ribosyl)glycinamide + H+ + 5,6,7,8-Tetrahydrofolate | cytosol | 2.1.2.2 | ERR2221403.contigs.RAST.CDS.2347 | -
Phosphoribosylformylglycinamidine Synthase | ATP + N2-Formyl-N1-(5-phospho-D-ribosyl)glycinamide + L-glutamine + H2O -> ADP + 2-(Formamido)-N1-(5-phospho-D-ribosyl)acetamidine + L-glutamate + H+ + phosphate | cytosol | 6.3.5.3 | ERR2221403.contigs.RAST.CDS.2344 and ERR2221403.contigs.RAST.CDS.2342 and ERR2221403.contigs.RAST.CDS.2343 | -
phosphoribosylaminoimidazole synthase | ATP + 2-(Formamido)-N1-(5-phospho-D-ribosyl)acetamidine -> ADP + 5-amino-1-(5-phospho-D-ribosyl)imidazole + 2 H+ + phosphate | cytosol | 6.3.3.1 | ERR2221403.contigs.RAST.CDS.2346 | -
Phosphoribosylaminoimidazole carboxylase | 5-amino-1-(5-phospho-D-ribosyl)imidazole + ATP + Bicarbonate -> 5-amino-1-(5-phospho-D-ribosyl)imidazole-4-carboxylate + ADP + H+ + phosphate | cytosol | 4.1.1.21 | ERR2221403.contigs.RAST.CDS.2336 and ERR2221403.contigs.RAST.CDS.2335 | -
phosphoribosylaminoimidazolesuccinocarboxamide synthase | 5-amino-1-(5-phospho-D-ribosyl)imidazole-4-carboxylate + L-aspartate + ATP -> (S)-2-[5-Amino-1-(5-phospho-D-ribosyl)imidazole-4-carboxamido]succinate + ADP + H+ + phosphate | cytosol | 6.3.2.6 | ERR2221403.contigs.RAST.CDS.2341 | -

Subsystem: Purine synthesis